[NiFe] hydrogenase maturation in Methylobacter tundripaludum SV96

Class: Protein modification. Proteins placed by automatic annotation (unreviewed entries).

Member. Genes: Mettu_4121 (G3J196)
  C-terminal L-cysteinyl-[HypE protein] + carbamoyl phosphate + ATP + H2O = C-terminal S-carboxamide-L-cysteinyl-[HypE protein] + AMP + phosphate + diphosphate + H(+) [RHEA:55636]
